Organism: Yersinia thracica. Proteins placed by automatic annotation (unreviewed entries).

Member: 2-dehydro-3-deoxy-phosphogluconate aldolase (EC 4.1.2.14). Genes: eda (ERS008472_01543, A0A0T9P6U5)
  2-dehydro-3-deoxy-6-phospho-D-gluconate = D-glyceraldehyde 3-phosphate + pyruvate [RHEA:17089]

Pathway: glyoxylate and dicarboxylate metabolism (carbohydrate metabolism) in Yersinia thracica.
